Tetrahydrofolate biosynthesis in Thermodesulforhabdus norvegica

Class: Cofactor biosynthesis. Proteins placed by automatic annotation (unreviewed entries).

Sub-pathway: 7,8-dihydrofolate from 2-amino-4-hydroxy-6-hydroxymethyl-7,8-dihydropteridine diphosphate and 4-aminobenzoate
Step 1 of 2: dihydropteroate synthase (EC 2.5.1.15). Genes: SAMN05660836_00255 (A0A1I4QW43)
  (7,8-dihydropterin-6-yl)methyl diphosphate + 4-aminobenzoate = 7,8-dihydropteroate + diphosphate [RHEA:19949]
Step 2 of 2: tetrahydrofolate synthase (EC 6.3.2.17); dihydrofolate synthase (EC 6.3.2.12). Genes: SAMN05660836_02108 (A0A1I4V4W7)
  (6S)-5,6,7,8-tetrahydrofolyl-(gamma-L-Glu)(n) + L-glutamate + ATP = (6S)-5,6,7,8-tetrahydrofolyl-(gamma-L-Glu)(n+1) + ADP + phosphate + H(+) [RHEA:10580]
  7,8-dihydropteroate + L-glutamate + ATP = 7,8-dihydrofolate + ADP + phosphate + H(+) [RHEA:23584]
  (6R)-5,10-methylenetetrahydrofolyl-(gamma-L-Glu)(n) + L-glutamate + ATP = (6R)-5,10-methylenetetrahydrofolyl-(gamma-L-Glu)(n+1) + ADP + phosphate + H(+) [RHEA:51912]
  10-formyltetrahydrofolyl-(gamma-L-Glu)(n) + L-glutamate + ATP = 10-formyltetrahydrofolyl-(gamma-L-Glu)(n+1) + ADP + phosphate + H(+) [RHEA:51904]

Not placed at a step:
Other members. Genes: SAMN05660836_02602 (A0A1I4W5T7)
